Organism: Pseudarthrobacter equi. Proteins placed by automatic annotation (unreviewed entries).

Member: 3-hydroxyacyl-CoA dehydrogenase (EC 1.1.1.35). Genes: SAMN04489743_1982 (A0A1H1YEM4)
  a (3S)-3-hydroxyacyl-CoA + NAD(+) = a 3-oxoacyl-CoA + NADH + H(+) [RHEA:22432]

Pathway: fatty acid beta-oxidation (lipid metabolism) in Pseudarthrobacter equi.
